Organism: Pontibacter actiniarum. Proteins placed by automatic annotation (unreviewed entries).

Member: acyl phosphate:glycerol-3-phosphate acyltransferase (EC 2.3.1.275). Genes: plsY (CA264_14870, A0A1X9YUM6)
  an acyl phosphate + sn-glycerol 3-phosphate = a 1-acyl-sn-glycero-3-phosphate + phosphate [RHEA:34075]
Member: phosphate acyltransferase (EC 2.3.1.274). Genes: plsX (CA264_03825, A0A1X9YP57)
  a fatty acyl-[ACP] + phosphate = an acyl phosphate + holo-[ACP] [RHEA:42292]

Pathway: phospholipid metabolism (lipid metabolism) in Pontibacter actiniarum.
